Organism: Micromonospora echinaurantiaca. Proteins placed by automatic annotation (unreviewed entries).

Sub-pathway: 1-deoxy-D-xylulose 5-phosphate from D-glyceraldehyde 3-phosphate and pyruvate
Step 1 of 1: 1-deoxy-D-xylulose-5-phosphate synthase (EC 2.2.1.7). Genes: dxs (GA0070609_4217, A0A1C5J968)
  D-glyceraldehyde 3-phosphate + pyruvate + H(+) = 1-deoxy-D-xylulose 5-phosphate + CO2 [RHEA:12605]

Pathway: 1-deoxy-D-xylulose 5-phosphate biosynthesis (metabolic intermediate biosynthesis) in Micromonospora echinaurantiaca.
